Organism: Petropleomorpha daqingensis. Proteins placed by automatic annotation (unreviewed entries).

Sub-pathway: CoA from (R)-pantothenate
Step 1 of 5: pantothenate kinase (EC 2.7.1.33). Genes: coaX (GGQ55_002361, A0A853CJD1), coaA (GGQ55_004386, A0A853CPG7)
  (R)-pantothenate + ATP = (R)-4'-phosphopantothenate + ADP + H(+) [RHEA:16373]
Step 3 of 5: phosphopantothenoylcysteine decarboxylase (EC 4.1.1.36); phosphopantothenate--cysteine ligase (CTP) (EC 6.3.2.5). Genes: coaBC (GGQ55_004170, A0A853CN14)
  N-[(R)-4-phosphopantothenoyl]-L-cysteine + H(+) = (R)-4'-phosphopantetheine + CO2 [RHEA:16793]
  (R)-4'-phosphopantothenate + L-cysteine + CTP = N-[(R)-4-phosphopantothenoyl]-L-cysteine + CMP + diphosphate + H(+) [RHEA:19397]
Step 4 of 5: pantetheine-phosphate adenylyltransferase (EC 2.7.7.3). Genes: coaD (GGQ55_000594, A0A853CB99)
  (R)-4'-phosphopantetheine + ATP + H(+) = 3'-dephospho-CoA + diphosphate [RHEA:19801]
Step 5 of 5: dephospho-CoA kinase (EC 2.7.1.24). Genes: coaE (GGQ55_004103, A0A853CIQ8)
  3'-dephospho-CoA + ATP = ADP + CoA + H(+) [RHEA:18245]

Pathway: coenzyme A biosynthesis (cofactor biosynthesis) in Petropleomorpha daqingensis.
